Protein lipoylation via endogenous pathway in Thalassospira lohafexi

Class: Protein modification. Proteins placed by automatic annotation (unreviewed entries).

Sub-pathway: protein N(6)-(lipoyl)lysine from octanoyl-[acyl-carrier-protein]
Step 1 of 2: lipoyl(octanoyl) transferase (EC 2.3.1.181). Genes: lipB (COO92_21180, A0A2N3L0S7)
  octanoyl-[ACP] + L-lysyl-[protein] = N(6)-octanoyl-L-lysyl-[protein] + holo-[ACP] + H(+) [RHEA:17665]
Step 2 of 2: lipoyl synthase (EC 2.8.1.8). Genes: lipA (COO92_05830, A0A2N3L9P9)
  [[Fe-S] cluster scaffold protein carrying a second [4Fe-4S](2+) cluster] + N(6)-octanoyl-L-lysyl-[protein] + 2 oxidized [2Fe-2S]-[ferredoxin] + 2 S-adenosyl-L-methionine + 4 H(+) = [[Fe-S] cluster scaffold protein] + N(6)-[(R)-dihydrolipoyl]-L-lysyl-[protein] + 4 Fe(3+) + 2 hydrogen sulfide + 2 5'-deoxyadenosine + 2 L-methionine + 2 reduced [2Fe-2S]-[ferredoxin] [RHEA:16585]
